L-lysine degradation via saccharopine pathway in Azotobacter vinelandii DJ

Class: Amino-acid degradation. Proteins placed by automatic annotation (unreviewed entries).

Sub-pathway: glutaryl-CoA from L-lysine
Step 6 of 6: dihydrolipoyllysine-residue succinyltransferase (EC 2.3.1.61). Genes: sucB (Avin_29760, C1DM55)
  N(6)-[(R)-dihydrolipoyl]-L-lysyl-[protein] + succinyl-CoA = N(6)-[(R)-S(8)-succinyldihydrolipoyl]-L-lysyl-[protein] + CoA [RHEA:15213]
